Nitrate reduction (assimilation) in Pelagomonas calceolata

Class: Nitrogen metabolism. Proteins placed by automatic annotation (unreviewed entries).

Other members. Genes: PECAL_2P02240 (A0A8J2WYU7)
